Spermidine biosynthesis in Alkalisalibacterium limincola

Class: Amine and polyamine biosynthesis. Proteins placed by automatic annotation (unreviewed entries).

Sub-pathway: spermidine from putrescine
Step 1 of 1: spermidine synthase (EC 2.5.1.16). Genes: speE (FU658_11740, A0A5C8KM34)
  S-adenosyl 3-(methylsulfanyl)propylamine + putrescine = S-methyl-5'-thioadenosine + spermidine + H(+) [RHEA:12721]
